Pathway: Riboflavin metabolism - Candidatus Desulforudis audaxviator
KEGG pathway dau00740
Organism: Candidatus Desulforudis audaxviator (Prokaryotes > Bacteria > Clostridia > Desulforudis)
Genes are placed on KEGG's reference pathway by orthology. The organism may not use every step.
Class: Metabolism > Metabolism of cofactors and vitamins

Riboflavin biosynthesis, plants and bacteria, GTP => riboflavin/FMN/FAD (module M00125, partly present)
(1) GTP => 2,5-Diamino-6-(5-phospho-D-ribosylamino)pyrimidin-4(3H)-one. GTP + 4 H2O <=> Formate + 2,5-Diamino-6-(5-phospho-D-ribosylamino)pyrimidin-4(3H)-one + 2 Orthophosphate (R00425, EC 3.5.4.25). Catalysed by 3,4-dihydroxy 2-butanone 4-phosphate synthase / GTP cyclohydrolase II: Daud_0625.
(2) 2,5-Diamino-6-(5-phospho-D-ribosylamino)pyrimidin-4(3H)-one => 5-Amino-6-(5'-phosphoribosylamino)uracil. 2,5-Diamino-6-(5-phospho-D-ribosylamino)pyrimidin-4(3H)-one + H2O <=> 5-Amino-6-(5'-phosphoribosylamino)uracil + Ammonia (R03459, EC 3.5.4.26). Catalysed by diaminohydroxyphosphoribosylaminopyrimidine deaminase / 5-amino-6-(5-phosphoribosylamino)uracil reductase: Daud_0623.
(3) 5-Amino-6-(5'-phosphoribosylamino)uracil => 5-Amino-6-(5'-phospho-D-ribitylamino)uracil. 5-Amino-6-(5'-phospho-D-ribitylamino)uracil + NADP+ <=> 5-Amino-6-(5'-phosphoribosylamino)uracil + NADPH + H+ (R03458, EC 1.1.1.193). Catalysed by diaminohydroxyphosphoribosylaminopyrimidine deaminase / 5-amino-6-(5-phosphoribosylamino)uracil reductase: Daud_0623.
(4) 5-Amino-6-(5'-phospho-D-ribitylamino)uracil => 5-Amino-6-(1-D-ribitylamino)uracil. Reaction R07280. No gene is listed for this step.
(5) New starting compound: D-Ribulose 5-phosphate => L-3,4-Dihydroxybutan-2-one 4-phosphate. D-Ribulose 5-phosphate <=> L-3,4-Dihydroxybutan-2-one 4-phosphate + Formate (R07281, EC 4.1.99.12). Catalysed by 3,4-dihydroxy 2-butanone 4-phosphate synthase / GTP cyclohydrolase II: Daud_0625.
(6) 5-Amino-6-(1-D-ribitylamino)uracil + L-3,4-Dihydroxybutan-2-one 4-phosphate => 6,7-Dimethyl-8-(D-ribityl)lumazine. 5-Amino-6-(1-D-ribitylamino)uracil + L-3,4-Dihydroxybutan-2-one 4-phosphate <=> 6,7-Dimethyl-8-(D-ribityl)lumazine + 2 H2O + Orthophosphate (R04457, EC 2.5.1.78). Catalysed by 6,7-dimethyl-8-ribityllumazine synthase: Daud_0626.
(7) 6,7-Dimethyl-8-(D-ribityl)lumazine => Riboflavin. 2 6,7-Dimethyl-8-(D-ribityl)lumazine <=> Riboflavin + 5-Amino-6-(1-D-ribitylamino)uracil (R00066, EC 2.5.1.9). Catalysed by riboflavin synthase: Daud_0624.
(8) Riboflavin => FMN. ATP + Riboflavin <=> ADP + FMN (R00549, EC 2.7.1.26). Catalysed by riboflavin kinase / FMN adenylyltransferase: Daud_0930.
(9) FMN => FAD. ATP + FMN <=> Diphosphate + FAD (R00161, EC 2.7.7.2). Catalysed by riboflavin kinase / FMN adenylyltransferase: Daud_0930.

Further reactions
Dimethylallyl phosphate + Reduced FMN => Prenylated FMNH2. Dimethylallyl phosphate + Reduced FMN <=> Prenylated FMNH2 + Orthophosphate (R11225, EC 2.5.1.129). Catalysed by flavin prenyltransferase: Daud_0482.
Dimethylallyl diphosphate => Dimethylallyl phosphate. Dimethylallyl diphosphate + H2O <=> Dimethylallyl phosphate + Orthophosphate (R12896, EC 3.6.1.-). Catalysed by ADP-ribose diphosphatase: Daud_1325.
Prenol => Dimethylallyl phosphate. Prenol + ATP <=> Dimethylallyl phosphate + ADP (R12897, EC 2.7.1.-). Catalysed by hydroxyethylthiazole kinase: Daud_0479.

Compounds on the reference map, across all species
FAD; GTP; FMN; D-Ribulose 5-phosphate; Dimethylallyl diphosphate; Riboflavin; Ribitol; Reduced riboflavin; 5-Amino-6-(5'-phosphoribosylamino)uracil; 2,5-Diamino-6-(5-phospho-D-ribosylamino)pyrimidin-4(3H)-one; FADH2; Prenol; Lumichrome; Reduced FMN; Dimethylbenzimidazole; 6,7-Dimethyl-8-(D-ribityl)lumazine; 5-Amino-6-(5'-phospho-D-ribitylamino)uracil; 5-Amino-6-(1-D-ribitylamino)uracil; 7-Hydroxy-6-methyl-8-ribityllumazine; L-3,4-Dihydroxybutan-2-one 4-phosphate; 2-Amino-5-formylamino-6-(5-phospho-D-ribosylamino)pyrimidin-4(3H)-one; 2,5-Diamino-6-(5-phospho-D-ribitylamino)pyrimidin-4(3H)-one; Dimethylallyl phosphate; Prenylated FMNH2

Related pathways
Pentose phosphate pathway; Pentose and glucuronate interconversions; Purine metabolism; Porphyrin metabolism; Terpenoid backbone biosynthesis
